# DNA damage response > base excision repair (BER) > uracil repair DNA glycosylase (UNG)

Organism: Trifolium pratense
Source: MapMan bin assignment (PLAZA 5.0)

Genes assigned to this bin (1):
- TPR.G21555

Identifier: 14.5.9
Parent bin: DNA damage response > base excision repair (BER)
